MapMan bin: RNA processing > pre-mRNA splicing > U2-type-intron-specific major spliceosome > U4/U6 small nuclear ribonucleoprotein particle (snRNP)
Species: Daucus carota
Database: MapMan bin assignment (PLAZA 5.0)
Identifier: 16.2.1.3
Parent bin: RNA processing > pre-mRNA splicing > U2-type-intron-specific major spliceosome
Child terms with annotated genes: RNA processing > pre-mRNA splicing > U2-type-intron-specific major spliceosome > U4/U6 small nuclear ribonucleoprotein particle (snRNP) > protein factor (PRPF4) (1); RNA processing > pre-mRNA splicing > U2-type-intron-specific major spliceosome > U4/U6 small nuclear ribonucleoprotein particle (snRNP) > protein factor (PRPF31) (3); RNA processing > pre-mRNA splicing > U2-type-intron-specific major spliceosome > U4/U6 small nuclear ribonucleoprotein particle (snRNP) > protein factor (NHP2L1/SNU13) (1)

RNA processing > pre-mRNA splicing > U2-type-intron-specific major spliceosome > U4/U6 small nuclear ribonucleoprotein particle (snRNP) > protein factor (PRPF4) (1):
DCAR_014011

RNA processing > pre-mRNA splicing > U2-type-intron-specific major spliceosome > U4/U6 small nuclear ribonucleoprotein particle (snRNP) > protein factor (PRPF31) (3):
- DCAR_027104
- DCAR_025614
- DCAR_031095

RNA processing > pre-mRNA splicing > U2-type-intron-specific major spliceosome > U4/U6 small nuclear ribonucleoprotein particle (snRNP) > protein factor (NHP2L1/SNU13) (1):
DCAR_011328
